# RNA processing > RNA modification > tRNA methylation > tRNA adenosine-methyltransferase (TRM13)

Organism: Brachypodium distachyon
Source: MapMan bin assignment (PLAZA 5.0)

Genes assigned to this bin (1):
- LOC100823311 (tRNA:m(4)X modification enzyme TRM13)

Identifier: 16.5.7.12
Parent bin: RNA processing > RNA modification > tRNA methylation
